TRNA-queuosine biosynthesis in Dietzia lutea

Class: tRNA modification. Proteins placed by automatic annotation (unreviewed entries).

Member: tRNA-guanosine(34) preQ1 transglycosylase (EC 2.4.2.29). Genes: tgt (A6035_02165, A0A2S1R4E5)
  7-aminomethyl-7-carbaguanine + guanosine(34) in tRNA = 7-aminomethyl-7-carbaguanosine(34) in tRNA + guanine [RHEA:24104]
